A KEGG organism pathway
Organism: Streptomyces aquilus (Prokaryotes > Bacteria > Actinomycetota > Streptomyces)
The steps and any description are KEGG's general ones. This genome's genes are matched to them by orthology.

Genes:
- ligA (EJC51_33630): NAD-dependent DNA ligase LigA [K01972; EC 6.5.1.2]
- ligA (EJC51_43065): NAD-dependent DNA ligase LigA [K01972; EC 6.5.1.2]
- dnaB (EJC51_24595): replicative DNA helicase [K02314; EC 5.6.2.3]
- EJC51_16270: DNA primase [K02316; EC 2.7.7.101]
- polA (EJC51_13485): DNA polymerase I [K02335; EC 2.7.7.7]
- EJC51_13925: DNA polymerase III subunit alpha [K02337; EC 2.7.7.7]
- EJC51_24765: DNA polymerase III subunit beta [K02338; EC 2.7.7.7]
- holA (EJC51_16910): DNA polymerase III subunit delta [K02340; EC 2.7.7.7]
- EJC51_27035: DNA polymerase III subunit delta' [K02341; EC 2.7.7.7]
- EJC51_03680: DNA polymerase III [K02342; EC 2.7.7.7]
- EJC51_10240: 3'-5' exonuclease [K02342; EC 2.7.7.7]
- EJC51_12250: DEDDh family exonuclease [K02342; EC 2.7.7.7]
- EJC51_36535: 3'-5' exonuclease [K02342; EC 2.7.7.7]
- EJC51_23970: DNA polymerase III subunit gamma and tau [K02343; EC 2.7.7.7]
- EJC51_05840: ribonuclease HI [K03469; EC 3.1.26.4]
- EJC51_35170: ribonuclease HII [K03470; EC 3.1.26.4]
- EJC51_15305: bifunctional RNase H\/acid phosphatase [K22316; EC 3.1.26.4, 3.1.3.73]

Name of this pathway: DNA replication - Streptomyces aquilus
KEGG pathway saqu03030
Class: Genetic Information Processing > Replication and repair

A complex network of interacting proteins and enzymes is required for DNA replication. Generally, DNA replication follows a multistep enzymatic pathway. At the DNA replication fork, a DNA helicase (DnaB or MCM complex) precedes the DNA synthetic machinery and unwinds the duplex parental DNA in cooperation with the SSB or RPA. On the leading strand, replication occurs continuously in a 5 to 3 direction, whereas on the lagging strand, DNA replication occurs discontinuously by synthesis and joining of short Okazaki fragments. In prokaryotes, the leading strand replication apparatus consists of a DNA polymerase (pol III core), a sliding clamp (beta), and a clamp loader (gamma delta complex). The DNA primase (DnaG) is needed to form RNA primers. Normally, during replication of the lagging-strand DNA template, an RNA primer is removed either by an RNase H or by the 5 to 3 exonuclease activity of DNA pol I, and the DNA ligase joins the Okazaki fragments. In eukaryotes, three DNA polymerases (alpha, delta, and epsilon) have been identified. DNA primase forms a permanent complex with DNA polymerase alpha. PCNA and RFC function as a clamp and a clamp loader. FEN 1 and RNase H1 remove the RNA from the Okazaki fragments and DNA ligase I joins the DNA.
